Organism: Mus musculus

Inferred computationally, by protein orthology, from the curated human pathway; names of forms and residue numbers follow that pathway's proteins.

Steps:

Step 1. IGFBP3 binds TMEM219
Equation: IGFBP3 [extracellular region] + Tmem219 [plasma membrane] => IGFBP3:TMEM219 [plasma membrane]
Where:
  IGFBP3:TMEM219 = complex of IGFBP3, Tmem219
Evidence (PubMed): 20353938

Genes (2): Igfbp3, Tmem219

Pathway: TP53 Regulates Transcription of Death Receptors and Ligands
Reactome R-MMU-6803211

Parent pathway: TP53 Regulates Transcription of Cell Death Genes

Evidence (PubMed): 20353938, 15289308, 19615968, 23365256, 9326928, 11382926, 7566179, 14623878, 16230375, 10777207